EMBL GEMs Porphyrobacter cryptus DSM 12079: Nucleotide Salvage Pathway
Organism: Porphyrobacter cryptus DSM 12079
66 reactions and 38 genes.
The model file names no subsystems; reactions are grouped by the subsystem or pathway that their identifiers have in BiGG, VMH, KEGG or MetaCyc, so a group may be only a fragment of its pathway.

1. Adenylate kinase, EC 2.7.4.3
   AMP + ATP <-> 2 ADP  (cytosol)
   Genes: WP_027442276.1

2. Adentylate kinase (GTP), EC 2.7.4.4
   AMP + GTP <-> ADP + GDP  (cytosol)
   Genes: WP_027442276.1

3. Adenylate cyclase, EC 4.6.1.1
   ATP -> CAMP + Diphosphate  (cytosol)
   Genes: WP_036858076.1 and WP_084625086.1

4. 3',5'-cyclic-nucleotide phosphodiesterase, EC 3.1.4.53
   CAMP + H2O -> AMP + H+  (cytosol)
   Genes: WP_027442311.1 or WP_027444281.1

5. Adenosine kinase, EC 2.7.1.74
   Adenosine + ATP -> ADP + AMP + H+  (cytosol)
   Genes: WP_027442276.1

6. AMP nucleosidase, EC 3.2.2.4
   AMP + H2O -> Adenine + Alpha-D-Ribose 5-phosphate  (cytosol)
   Genes: WP_027442191.1

7. Adenine deaminase, EC 3.5.4.2
   Adenine + H+ + H2O -> Hypoxanthine + Ammonium  (cytosol)
   Genes: WP_027442584.1

8. Hypoxanthine dehydrogenase, EC 1.17.1.4
   H2O + Hypoxanthine + NAD+ -> H+ + NADH + Xanthine  (cytosol)
   Genes: WP_027443164.1 or WP_084625093.1

9. Xanthine dehydrogenase, EC 1.17.1.4
   H2O + NAD+ + Xanthine -> H+ + NADH + Urate  (cytosol)
   Genes: WP_027443164.1 or WP_084625093.1

10. Adenine phosphoribosyltransferase, EC 2.4.2.8
   Adenine + 5-Phospho-alpha-D-ribose 1-diphosphate -> AMP + Diphosphate  (cytosol)
   Genes: WP_027443703.1

11. ATP amine hydrolysis (spontaneous), EC 3.5.4.18
   ATP + H+ + H2O -> ITP + Ammonium  (cytosol)
   Genes: none (spontaneous)

12. Adentylate kinase (ITP)
   AMP + ITP <-> ADP + IDP  (cytosol)
   Genes: WP_027442276.1

13. Nucleoside triphosphate pyrophosphorylase (itp), EC 3.6.1.8
   H2O + ITP -> H+ + IMP + Diphosphate  (cytosol)
   Genes: WP_027441997.1

14. Cytidine deaminase, EC 3.5.4.5
   Cytidine + H+ + H2O -> Ammonium + Uridine  (cytosol)
   Genes: WP_027443545.1

15. Pyrimidine-nucleoside phosphorylase (uracil), EC 2.4.2.3
   Phosphate + Uridine <-> Alpha-D-Ribose 1-phosphate + Uracil  (cytosol)

16. Pyrimidine oxygenase
   H+ + NADH + O2 + Uracil -> NAD+ + Ureidoacrylate peracid  (cytosol)

17. Peroxyureidoacrylate hydrolase, EC 3.5.1.110
   H2O + Ureidoacrylate peracid -> Carbamate + H+ + Peroxyaminoacrylate  (cytosol)
   Genes: WP_036857766.1

18. Carbamate deaminase, EC 4.2.1.104
   Carbamate + 2 H+ -> CO2 + Ammonium  (cytosol)
   Genes: none (spontaneous)

19. Peroxyaminoacrylate reductase
   NADH + Peroxyaminoacrylate -> 3-Aminoacrylate + H2O + NAD+  (cytosol)

20. 3-aminoacrylate hydrolase, EC 3.5.1.-
   3-Aminoacrylate + H+ + H2O -> Malonate semialdehyde + Ammonium  (cytosol)
   Genes: WP_027444114.1

21. Uridine kinase  ATPUridine, EC 2.7.1.48
   ATP + Uridine -> ADP + H+ + UMP  (cytosol)

22. UMP kinase, EC 2.7.4.4
   ATP + UMP <-> ADP + UDP  (cytosol)
   Genes: WP_027442214.1 or WP_027443128.1

23. Cytidylate kinase (CMP), EC 2.7.4.25
   ATP + CMP <-> ADP + CDP  (cytosol)
   Genes: WP_027442214.1 or WP_027443128.1

24. Nucleoside-diphosphate kinase (ATP:CDP), EC 2.7.4.6
   ATP + CDP <-> ADP + CTP  (cytosol)
   Genes: WP_027442936.1

25. Nucleoside triphosphate pyrophosphorylase (ctp), EC 3.6.1.8
   CTP + H2O -> CMP + H+ + Diphosphate  (cytosol)
   Genes: WP_051220805.1 or WP_051220850.1

26. Ribonucleoside triphosphate reductase  CTP, EC 1.17.4.2
   CTP + Reduced thioredoxin -> DCTP + H2O + Oxidized thioredoxin  (cytosol)
   Genes: WP_084625158.1

27. DCTP deaminase, EC 3.5.4.13
   DCTP + H+ + H2O -> DUTP + Ammonium  (cytosol)
   Genes: WP_027442507.1

28. DUTP diphosphatase, EC 3.6.1.23
   DUTP + H2O -> DUMP + H+ + Diphosphate  (cytosol)
   Genes: WP_027443575.1

29. Thymidylate synthase, EC 2.1.1.45
   DUMP + 5,10-Methylenetetrahydrofolate -> 7,8-Dihydrofolate + DTMP  (cytosol)
   Genes: WP_027441860.1

30. DTMP kinase, EC 2.7.4.9
   ATP + DTMP <-> ADP + DTDP  (cytosol)
   Genes: WP_027442020.1

31. Nucleoside-diphosphate kinase (ATP:dTDP), EC 2.7.4.6
   ATP + DTDP <-> ADP + DTTP  (cytosol)
   Genes: WP_027442936.1

32. Nucleoside triphosphate pyrophosphorylase (dttp), EC 3.6.1.19
   DTTP + H2O -> DTMP + H+ + Diphosphate  (cytosol)
   Genes: WP_051220805.1

33. Uridylate kinase (dUMP), EC 2.7.4.9
   ATP + DUMP <-> ADP + DUDP  (cytosol)
   Genes: WP_027443128.1

34. Nucleoside-diphosphate kinase (ATP:dUDP), EC 2.7.4.6
   ATP + DUDP <-> ADP + DUTP  (cytosol)
   Genes: WP_027442936.1

35. Nucleoside-diphosphate kinase (ATP:dCDP), EC 2.7.4.6
   ATP + DCDP <-> ADP + DCTP  (cytosol)
   Genes: WP_027442936.1

36. Nucleoside triphosphate pyrophosphorylase (dctp), EC 3.6.1.65
   DCTP + H2O -> DCMP + H+ + Diphosphate  (cytosol)
   Genes: WP_051220805.1 or WP_051220850.1

37. Cytidylate kinase (dCMP), EC 2.7.4.25
   ATP + DCMP <-> ADP + DCDP  (cytosol)
   Genes: WP_027442214.1 or WP_027443128.1

38. Ribonucleoside-diphosphate reductase (CDP), EC 1.17.4.1
   CDP + Reduced thioredoxin -> DCDP + H2O + Oxidized thioredoxin  (cytosol)
   Genes: WP_027442318.1

39. Deoxycytidine deaminase, EC 3.5.4.5
   Deoxycytidine + H+ + H2O -> Deoxyuridine + Ammonium  (cytosol)
   Genes: WP_027443545.1

40. Deoxyuridine kinase (ATP:Deoxyuridine), EC 2.7.1.21
   ATP + Deoxyuridine -> ADP + DUMP + H+  (cytosol)
   Genes: WP_027444191.1

41. Diguanylate cyclase
   2 GTP -> 2 Diphosphate + Cyclic diguanosine monophosphate  (cytosol)
   Genes: WP_027442028.1 or WP_027442689.1 or WP_027443453.1 or WP_036857702.1 or WP_051220882.1 or WP_051220960.1

42. GTP diphosphohydrolase, EC 3.6.1.5
   GTP + 2 H2O -> GMP + 2 H+ + 2 Phosphate  (cytosol)
   Genes: WP_027443966.1

43. Guanylate kinase (GMP:ATP), EC 2.7.4.8
   ATP + GMP <-> ADP + GDP  (cytosol)
   Genes: WP_027442647.1

44. GTP amine hydrolysis (spontaneous)
   GTP + H+ + H2O -> Ammonium + XTP  (cytosol)
   Genes: none (spontaneous)

45. Nucleoside triphosphate pyrophosphorylase (xtp), EC 3.6.1.66
   H2O + XTP -> H+ + Diphosphate + Xanthosine 5'-phosphate  (cytosol)
   Genes: WP_027441997.1

46. Linear diguanylate phosphodiesterase
   H2O + 5-Phosphoguanylyl(3->5)guanosine -> 2 GMP + H+  (cytosol)

47. Nucleoside-diphosphate kinase (ATP:GDP), EC 2.7.4.6
   ATP + GDP <-> ADP + GTP  (cytosol)
   Genes: WP_027442936.1

48. Nucleoside-diphosphate kinase (ATP:UDP), EC 2.7.4.6
   ATP + UDP <-> ADP + UTP  (cytosol)
   Genes: WP_027442936.1

49. Nucleoside triphosphate pyrophosphorylase (utp), EC 3.6.1.8
   H2O + UTP -> H+ + Diphosphate + UMP  (cytosol)
   Genes: WP_051220805.1

50. Ribonucleoside triphosphate reductase  UTP, EC 1.17.4.2
   Reduced thioredoxin + UTP -> DUTP + H2O + Oxidized thioredoxin  (cytosol)
   Genes: WP_084625158.1

51. Nicotinate-nucleotide adenylyltransferase, EC 2.7.7.18
   ATP + H+ + Nicotinate D-ribonucleotide <-> Deamino-NAD+ + Diphosphate  (cytosol)
   Genes: WP_027443222.1

52. Nucleoside triphosphate pyrophosphorylase (gtp), EC 3.6.1.8
   GTP + H2O -> GMP + H+ + Diphosphate  (cytosol)
   Genes: WP_051220805.1

53. Nucleoside triphosphate pyrophosphorylase (atp), EC 3.6.1.8
   ATP + H2O -> AMP + H+ + Diphosphate  (cytosol)
   Genes: WP_051220805.1

54. Ribonucleoside-diphosphate reductase (ADP), EC 1.17.4.1
   ADP + Reduced thioredoxin -> DADP + H2O + Oxidized thioredoxin  (cytosol)
   Genes: WP_027442318.1

55. Deoxyadenylate kinase, EC 2.7.4.3
   ATP + DAMP <-> ADP + DADP  (cytosol)
   Genes: WP_027442276.1 or WP_027442802.1

56. Nucleoside-diphosphate kinase (ATP:dADP), EC 2.7.4.6
   ATP + DADP <-> ADP + DATP  (cytosol)
   Genes: WP_027442936.1

57. Nucleoside triphosphate pyrophosphorylase (datp), EC 3.6.1.19
   DATP + H2O -> DAMP + H+ + Diphosphate  (cytosol)
   Genes: WP_036857330.1 or WP_051220805.1

58. Ribonucleoside-diphosphate reductase (GDP), EC 1.17.4.1
   GDP + Reduced thioredoxin -> DGDP + H2O + Oxidized thioredoxin  (cytosol)
   Genes: WP_027442318.1

59. Deoxyguanylate kinase (dGMP:ATP), EC 2.7.4.8
   ATP + DGMP <-> ADP + DGDP  (cytosol)
   Genes: WP_027442647.1

60. Nucleoside-diphosphate kinase (ATP:dGDP), EC 2.7.4.6
   ATP + DGDP <-> ADP + DGTP  (cytosol)
   Genes: WP_027442936.1

61. Nucleoside triphosphate pyrophosphorylase (dgtp), EC 3.6.1.19
   DGTP + H2O -> DGMP + H+ + Diphosphate  (cytosol)
   Genes: WP_051220805.1

62. Nucleoside triphosphate tripolyhydrolase, EC 3.1.5.1
   DGTP + H2O -> Deoxyguanosine + Inorganic triphosphate  (cytosol)
   Genes: WP_027442784.1

63. Ribonucleoside-diphosphate reductase (UDP), EC 1.17.4.1
   Reduced thioredoxin + UDP -> DUDP + H2O + Oxidized thioredoxin  (cytosol)
   Genes: WP_027442318.1

64. Ribonucleoside triphosphate reductase  ATP, EC 1.17.4.2
   ATP + Reduced thioredoxin -> DATP + H2O + Oxidized thioredoxin  (cytosol)
   Genes: WP_084625158.1

65. Ribonucleoside triphosphate reductase  GTP, EC 1.17.4.2
   GTP + Reduced thioredoxin -> DGTP + H2O + Oxidized thioredoxin  (cytosol)
   Genes: WP_084625158.1

66. Thymidine kinase (ATP:thymidine), EC 2.7.1.21
   ATP + Thymidine -> ADP + DTMP + H+  (cytosol)
   Genes: WP_027444191.1

Genes: WP_027444114.1, WP_027442584.1, WP_027442276.1, WP_036858076.1, WP_084625086.1, WP_027443703.1, WP_027442191.1, WP_027443545.1, WP_027442214.1, WP_027443128.1, WP_027442802.1, WP_027442507.1, WP_027442647.1, WP_027442028.1, WP_027442689.1, WP_027443453.1, WP_036857702.1, WP_051220882.1, WP_051220960.1, WP_027442020.1, WP_027444191.1, WP_027443575.1, WP_027443966.1, WP_027443164.1, WP_084625093.1, WP_027442936.1, WP_027443222.1, WP_051220805.1, WP_027441997.1, WP_051220850.1, WP_036857330.1, WP_027442784.1, WP_027442311.1, WP_027444281.1, WP_027442318.1, WP_084625158.1, WP_027441860.1, WP_036857766.1